L-tryptophan degradation via kynurenine pathway in Fuscibacter oryzae

Class: Amino-acid degradation. Proteins placed by automatic annotation (unreviewed entries).

Sub-pathway: L-kynurenine from L-tryptophan
Step 1 of 2: tryptophan 2,3-dioxygenase (EC 1.13.11.11). Genes: kynA (JI744_04575, A0A8J7MM66)
  L-tryptophan + O2 = N-formyl-L-kynurenine [RHEA:24536]
